Organism: Pontibacter actiniarum. Proteins placed by automatic annotation (unreviewed entries).

Member: cysteine desulfurase (EC 2.8.1.7). Genes: iscS (CA264_11055, A0A1X9YSR6)
  (sulfur carrier)-H + L-cysteine = (sulfur carrier)-SH + L-alanine [RHEA:43892]

Pathway: iron-sulfur cluster biosynthesis (cofactor biosynthesis) in Pontibacter actiniarum.
